FGFRL1
Organism: Canis lupus familiaris

Ligands in cell-cell communication lists:
- FGF10: listed by ConnectomeDB2025; inferred from the human pair; PMID 19920134
- FGF2: listed by ConnectomeDB2025; inferred from the human pair; PMID 11418238
- FGF22: listed by ConnectomeDB2025; inferred from the human pair; PMID 19920134
- FGF3: listed by ConnectomeDB2025; inferred from the human pair; PMID 19920134
- FGF4: listed by ConnectomeDB2025; inferred from the human pair; PMID 19920134
- FGF8 (Fibroblast growth factor 8 (Fragment)): listed by ConnectomeDB2025; inferred from the human pair; PMID 19920134